Glycerolipid metabolism - Pyricularia pennisetigena
KEGG pathway ppei00561
Organism: Pyricularia pennisetigena (Eukaryotes > Fungi > Ascomycetes > Sordariomycetes)
Projected from a reference pathway through KEGG orthologs, so not all of it need apply to this organism.
Class: Metabolism > Lipid metabolism

Triacylglycerol biosynthesis (module M00089, complete in this genome)
1. sn-Glycerol 3-phosphate => 1-Acyl-sn-glycerol 3-phosphate. sn-Glycerol 3-phosphate + Acyl-CoA <=> 1-Acyl-sn-glycerol 3-phosphate + CoA (R00851, EC 2.3.1.15). Catalysed by glycerol-3-phosphate O-acyltransferase / dihydroxyacetone phosphate acyltransferase: PpBr36_00801.
2. 1-Acyl-sn-glycerol 3-phosphate => Phosphatidate. Phosphatidate + CoA <=> 1-Acyl-sn-glycerol 3-phosphate + Acyl-CoA (R02241, EC 2.3.1.51). Catalysed by lysophosphatidate acyltransferase: PpBr36_03720; lysophospholipid acyltransferase: PpBr36_00530; TAG lipase / steryl ester hydrolase / phospholipase A2 / LPA acyltransferase: PpBr36_02759; 1-acylglycerol-3-phosphate O-acyltransferase: PpBr36_07827.
3. Phosphatidate => 1,2-Diacyl-sn-glycerol. Phosphatidate + H2O <=> 1,2-Diacyl-sn-glycerol + Orthophosphate (R02239, EC 3.1.3.4). Catalysed by phosphatidate phosphatase LPIN: PpBr36_00822; diacylglycerol diphosphate phosphatase / phosphatidate phosphatase: PpBr36_02075.
4. 1,2-Diacyl-sn-glycerol => Triacylglycerol. Triacylglycerol + CoA <=> 1,2-Diacyl-sn-glycerol + Acyl-CoA (R02251, EC 2.3.1.20). Catalysed by diacylglycerol O-acyltransferase 1: PpBr36_03710.

Acylglycerol degradation (module M00098, complete in this genome)
1. Triacylglycerol => 1,2-Diacyl-sn-glycerol. Triacylglycerol + H2O <=> 1,2-Diacyl-sn-glycerol + Fatty acid (R02250, EC 3.1.1.3). Catalysed by triacylglycerol lipase: PpBr36_08361; TAG lipase / steryl ester hydrolase / phospholipase A2 / LPA acyltransferase: PpBr36_02759; TAG lipase / lysophosphatidylethanolamine acyltransferase: PpBr36_07656.
2. 1,2-Diacyl-sn-glycerol => 1-Acylglycerol. 1,2-Diacyl-sn-glycerol + H2O <=> 1-Acylglycerol + Fatty acid (R02687, EC 3.1.1.3). Catalysed by triacylglycerol lipase: PpBr36_08361; TAG lipase / steryl ester hydrolase / phospholipase A2 / LPA acyltransferase: PpBr36_02759; TAG lipase / lysophosphatidylethanolamine acyltransferase: PpBr36_07656.
3. 1-Acylglycerol => Glycerol. 1-Acylglycerol + H2O <=> Glycerol + Fatty acid (R01351, EC 3.1.1.23). Catalysed by acylglycerol lipase: PpBr36_04475; acylglycerol lipase: PpBr36_02441.

Further reactions
  sn-Glycerol 3-phosphate => Glycerol. sn-Glycerol 3-phosphate + H2O <=> Glycerol + Orthophosphate (R00841, EC 3.1.3.21). Catalysed by glycerol-1-phosphatase: PpBr36_08961.
  Glycerol => sn-Glycerol 3-phosphate. ATP + Glycerol <=> ADP + sn-Glycerol 3-phosphate (R00847, EC 2.7.1.30). Catalysed by glycerol kinase: PpBr36_00790, PpBr36_10231.
  1-Acylglycerol => 1,2-Diacyl-sn-glycerol. Acyl-CoA + 1-Acylglycerol <=> CoA + 1,2-Diacyl-sn-glycerol (R03755, EC 2.3.1.22). Catalysed by 2-acylglycerol O-acyltransferase 2: PpBr36_08664.
  Digalactosyl-diacylglycerol => 1,2-Diacyl-3-beta-D-galactosyl-sn-glycerol. Digalactosyl-diacylglycerol + H2O <=> 1,2-Diacyl-3-beta-D-galactosyl-sn-glycerol + D-Galactose (R04470, EC 3.2.1.22). Catalysed by alpha-galactosidase: PpBr36_00001, PpBr36_00328, PpBr36_05103, PpBr36_10213.
  1,2-Diacyl-sn-glycerol => Triacylglycerol. Phospholipid + 1,2-Diacyl-sn-glycerol <=> Lysophospholipid + Triacylglycerol (R05333, EC 2.3.1.158). Catalysed by phospholipid:diacylglycerol acyltransferase: PpBr36_06697.
  1-Acylglycerol => 1,2-Diacyl-sn-glycerol. 2,3-Dehydroacyl-CoA + 1-Acylglycerol <=> CoA + 1,2-Diacyl-sn-glycerol (R03756, EC 2.3.1.22). Catalysed by 2-acylglycerol O-acyltransferase 2: PpBr36_08664.
  Glycerone => Glycerone phosphate. ATP + Glycerone <=> ADP + Glycerone phosphate (R01011, EC 2.7.1.29). Catalysed by triose/dihydroxyacetone kinase / FAD-AMP lyase (cyclizing): PpBr36_04491, PpBr36_09502.
  D-Glyceraldehyde <=> D-Glycerate. D-Glyceraldehyde + NAD+ + H2O <=> D-Glycerate + NADH + H+ (R01752, EC 1.2.1.3). Catalysed by aldehyde dehydrogenase (NAD+): PpBr36_03388, PpBr36_04368, PpBr36_06149, PpBr36_08425.
  D-Glycerate => 3-Phospho-D-glycerate. ATP + D-Glycerate <=> ADP + 3-Phospho-D-glycerate (R01514, EC 2.7.1.31). Catalysed by D-glycerate 3-kinase: PpBr36_02982.
  Glycerol <=> D-Glyceraldehyde. Glycerol + NADP+ <=> D-Glyceraldehyde + NADPH + H+ (R01041, EC 1.1.1.2). Catalysed by alcohol dehydrogenase (NADP+): PpBr36_06083, PpBr36_08910, PpBr36_08917.

Modules complete in this genome
  Acylglycerol degradation (M00098)
  Triacylglycerol biosynthesis (M00089)
